Lipoprotein biosynthesis (N-acyl transfer) in Hallerella succinigenes

Class: Protein modification. Proteins placed by automatic annotation (unreviewed entries).

Member: apolipoprotein N-acyltransferase (EC 2.3.1.269). Genes: lnt (BGX16_0862, A0A2M9A5D0)
  N-terminal S-1,2-diacyl-sn-glyceryl-L-cysteinyl-[lipoprotein] + a glycerophospholipid = N-acyl-S-1,2-diacyl-sn-glyceryl-L-cysteinyl-[lipoprotein] + a 2-acyl-sn-glycero-3-phospholipid + H(+) [RHEA:48228]
